Manes.02G042400 targets
Manihot esculenta, PlantRegMap

Method: promoter motif matches that lie in conserved elements or pass the FunTFBS conservation filter

Targets with a functional binding site (FunTFBS) (339):
Manes.01G012500, Manes.01G018500, Manes.01G020600, Manes.01G028900, Manes.01G044600, Manes.01G051400, Manes.01G053700, Manes.01G054400, Manes.01G065700, Manes.01G089700, Manes.01G111900, Manes.01G113400, Manes.01G116800, Manes.01G151000, Manes.01G154900, Manes.01G157600, Manes.01G161700, Manes.01G170200, Manes.01G179500, Manes.01G188500, Manes.01G192100, Manes.01G193700, Manes.01G194300, Manes.01G224300, Manes.01G248500,
Manes.01G273000, Manes.02G001700, Manes.02G015400, Manes.02G016400, Manes.02G016500, Manes.02G016600, Manes.02G035700, Manes.02G056500, Manes.02G066700, Manes.02G067200, Manes.02G071700, Manes.02G084400, Manes.02G095300, Manes.02G117700, Manes.02G129900, Manes.02G135000, Manes.02G138500, Manes.02G141900, Manes.02G149300, Manes.02G163800, Manes.02G178100, Manes.02G182000, Manes.02G184100, Manes.02G189500, Manes.02G189600,
Manes.02G189800, Manes.02G216200, Manes.03G000400, Manes.03G029600, Manes.03G035400, Manes.03G055400, Manes.03G072600, Manes.03G075500, Manes.03G084500, Manes.03G090100, Manes.03G130300, Manes.03G131200, Manes.03G136600, Manes.03G139900, Manes.03G146500, Manes.03G146700, Manes.03G165600, Manes.03G173400, Manes.03G194400, Manes.03G197900, Manes.03G200000, Manes.03G200800, Manes.04G003100, Manes.04G004200, Manes.04G011400,
Manes.04G026400, Manes.04G026700, Manes.04G062200, Manes.04G110500, Manes.04G112700, Manes.04G115900, Manes.04G123500, Manes.04G126700, Manes.04G128100, Manes.04G137800, Manes.04G152200, Manes.04G156200, Manes.05G008300, Manes.05G009500, Manes.05G011500, Manes.05G018900, Manes.05G039000, Manes.05G039800, Manes.05G045200, Manes.05G046800, Manes.05G059100, Manes.05G059400, Manes.05G076400, Manes.05G076700, Manes.05G077100,
Manes.05G085200, Manes.05G117000, Manes.05G120200, Manes.05G155000, Manes.05G157200, Manes.05G158700, Manes.05G161100, Manes.05G162100, Manes.05G170900, Manes.05G177700, Manes.05G181000, Manes.05G182100, Manes.05G189800, Manes.05G197300, Manes.06G002700, Manes.06G031800, Manes.06G038600, Manes.06G041700, Manes.06G050900, Manes.06G079600, Manes.06G079900, Manes.06G110900, Manes.06G124300, Manes.06G126300, Manes.06G141500,
Manes.06G152300, Manes.06G155200, Manes.06G163300, Manes.06G177200, Manes.07G010600, Manes.07G028200, Manes.07G055600, Manes.07G096800, Manes.07G097200, Manes.07G097400, Manes.07G106300, Manes.07G119600, Manes.07G130100, Manes.07G131900, Manes.07G132600, Manes.08G014500, Manes.08G028900, Manes.08G029500, Manes.08G030900, Manes.08G031800, Manes.08G040900, Manes.08G049000, Manes.08G056800, Manes.08G069900, Manes.08G086100,
Manes.08G098200, Manes.08G102200, Manes.08G106300, Manes.08G109700, Manes.08G129200, Manes.08G137200, Manes.08G137700, Manes.08G141000, Manes.08G147800, Manes.08G160800, Manes.09G008400, Manes.09G009500, Manes.09G009600, Manes.09G037200, Manes.09G059300, Manes.09G059900, Manes.09G063800, Manes.09G099400, Manes.09G108500, Manes.09G141700, Manes.09G149800, Manes.10G017000, Manes.10G035100, Manes.10G042600, Manes.10G051500,
Manes.10G062700, Manes.10G073400, Manes.10G108800, Manes.10G121700, Manes.10G125400, Manes.10G131700, Manes.11G000300, Manes.11G026800, Manes.11G052200, Manes.11G070200, Manes.11G091500, Manes.11G114700, Manes.11G116900, Manes.11G120400, Manes.11G126600, Manes.11G140300, Manes.11G155100, Manes.11G162800, Manes.12G003400, Manes.12G016200, Manes.12G018600, Manes.12G023200, Manes.12G033800, Manes.12G036700, Manes.12G041000,
Manes.12G052900, Manes.12G059100, Manes.12G062700, Manes.12G066300, Manes.12G073000, Manes.12G078900, Manes.12G087700, Manes.12G096400, Manes.12G103100, Manes.12G110600, Manes.12G124200, Manes.12G149900, Manes.12G152600, Manes.13G004500, Manes.13G007200, Manes.13G007400, Manes.13G013000, Manes.13G014600, Manes.13G019700, Manes.13G030700, Manes.13G035400, Manes.13G040400, Manes.13G044000, Manes.13G044800, Manes.13G045100,
Manes.13G047200, Manes.13G049500, Manes.13G062400, Manes.13G065700, Manes.13G089100, Manes.13G112800, Manes.13G116400, Manes.13G116500, Manes.13G119800, Manes.13G121100, Manes.13G127100, Manes.13G138100, Manes.13G143500, Manes.14G001100, Manes.14G001200, Manes.14G012900, Manes.14G023500, Manes.14G024900, Manes.14G026000, Manes.14G043200, Manes.14G048100, Manes.14G058900, Manes.14G070900, Manes.14G073800, Manes.14G078300,
Manes.14G078500, Manes.14G090200, Manes.14G102800, Manes.14G112800, Manes.14G113500, Manes.14G128200, Manes.14G134000, Manes.14G134600, Manes.14G139300, Manes.14G141900, Manes.14G145100, Manes.15G002500, Manes.15G036100, Manes.15G038100, Manes.15G046200, Manes.15G046300, Manes.15G048600, Manes.15G049700, Manes.15G085900, Manes.15G086600, Manes.15G090000, Manes.15G099700, Manes.15G103000, Manes.15G103900, Manes.15G124900,
Manes.15G150600, Manes.15G158900, Manes.15G182700, Manes.15G187400, Manes.15G191800, Manes.16G003000, Manes.16G019800, Manes.16G027400, Manes.16G027700, Manes.16G046900, Manes.16G060000, Manes.16G063000, Manes.16G064700, Manes.16G071100, Manes.16G073200, Manes.16G080300, Manes.16G094800, Manes.16G098800, Manes.16G115300, Manes.16G118400, Manes.16G120700, Manes.17G001200, Manes.17G010000, Manes.17G024300, Manes.17G024700,
Manes.17G024900, Manes.17G042000, Manes.17G047300, Manes.17G048200, Manes.17G048800, Manes.17G069400, Manes.17G081200, Manes.17G084400, Manes.17G100500, Manes.17G112300, Manes.17G117100, Manes.18G018800, Manes.18G023800, Manes.18G041900, Manes.18G042600, Manes.18G048200, Manes.18G054100, Manes.18G064000, Manes.18G065300, Manes.18G072700, Manes.18G073400, Manes.18G073900, Manes.18G081900, Manes.18G082000, Manes.18G092000,
Manes.18G094500, Manes.18G098000, Manes.18G104300, Manes.18G119400, Manes.18G127000, Manes.S002100, Manes.S008400, Manes.S017200, Manes.S022900, Manes.S029200, Manes.S043600, Manes.S045200, Manes.S084900, Manes.S101800

Targets with a motif in a conserved element (765):
Manes.09G174700, Manes.02G189000, Manes.02G159500, Manes.07G130900, Manes.08G059300, Manes.14G002300, Manes.09G090000, Manes.02G166000, Manes.12G052200, Manes.16G091700, Manes.12G155600, Manes.07G020100, Manes.18G017500, Manes.12G067000, Manes.12G119100, Manes.07G094400, Manes.11G049600, Manes.07G133000, Manes.18G055200, Manes.02G155000, Manes.07G098000, Manes.05G170100, Manes.02G046300, Manes.05G091400, Manes.12G119800,
Manes.01G050900, Manes.05G149600, Manes.03G026700, Manes.12G113900, Manes.14G062200, Manes.05G049600, Manes.09G141600, Manes.15G171800, Manes.17G013700, Manes.16G045000, Manes.05G101000, Manes.09G140700, Manes.18G091300, Manes.S087300, Manes.02G177900, Manes.05G070900, Manes.11G038600, Manes.18G142500, Manes.03G101300, Manes.14G126500, Manes.01G047000, Manes.14G124200, Manes.01G026600, Manes.16G087300, Manes.09G063900,
Manes.03G132300, Manes.11G152700, Manes.15G141300, Manes.04G073800, Manes.09G110000, Manes.13G098200, Manes.09G166100, Manes.04G024100, Manes.16G056800, Manes.02G125100, Manes.15G154000, Manes.02G018200, Manes.11G008700, Manes.04G071300, Manes.05G059000, Manes.15G188400, Manes.18G015400, Manes.09G065700, Manes.14G151300, Manes.09G036000, Manes.01G082600, Manes.17G101400, Manes.10G151700, Manes.13G080500, Manes.06G123700,
Manes.13G029400, Manes.04G061200, Manes.11G027800, Manes.11G098500, Manes.11G132400, Manes.02G031400, Manes.08G007400, Manes.03G156200, Manes.08G010700, Manes.07G024900, Manes.02G005600, Manes.08G008400, Manes.08G024100, Manes.06G162100, Manes.03G072500, Manes.15G152300, Manes.09G145600, Manes.10G057600, Manes.16G023400, Manes.02G120200, Manes.15G163500, Manes.06G030900, Manes.07G054000, Manes.08G132000, Manes.15G120000,
Manes.09G071800, Manes.04G152700, Manes.13G010100, Manes.18G052700, Manes.10G152500, Manes.15G092200, Manes.05G048200, Manes.14G153000, Manes.14G016500, Manes.08G023300, Manes.18G097200, Manes.13G040500, Manes.01G262500, Manes.05G115000, Manes.01G222800, Manes.01G186600, Manes.06G168800, Manes.09G140000, Manes.10G123200, Manes.S020800, Manes.10G052900, Manes.04G163600, Manes.18G041500, Manes.10G084300, Manes.13G142700,
Manes.14G029100, Manes.12G022000, Manes.02G036300, Manes.17G070700, Manes.01G052100, Manes.10G074400, Manes.09G087200, Manes.03G072000, Manes.06G146300, Manes.06G082500, Manes.07G133700, Manes.12G091800, Manes.15G137100, Manes.02G177700, Manes.16G109500, Manes.05G146600, Manes.16G069300, Manes.12G142200, Manes.09G135400, Manes.03G109300, Manes.18G006600, Manes.11G028400, Manes.05G014500, Manes.S075400, Manes.01G244300,
Manes.13G005800, Manes.04G159200, Manes.03G055700, Manes.09G182800, Manes.09G151400, Manes.10G009500, Manes.04G143800, Manes.12G110800, Manes.05G028500, Manes.06G085000, Manes.09G149000, Manes.12G020600, Manes.07G002200, Manes.01G242400, Manes.11G123800, Manes.05G072900, Manes.10G136100, Manes.07G093700, Manes.04G057200, Manes.01G271800, Manes.15G063200, Manes.02G149000, Manes.01G221100, Manes.06G165300, Manes.02G045500,
Manes.17G064700, Manes.14G116000, Manes.11G088700, Manes.10G131100, Manes.09G147300, Manes.08G119100, Manes.03G202200, Manes.10G022200, Manes.03G177200, Manes.08G136100, Manes.07G127000, Manes.17G098600, Manes.18G047400, Manes.15G168900, Manes.01G224800, Manes.02G070800, Manes.18G075200, Manes.03G152800, Manes.01G045500, Manes.14G058500, Manes.06G133400, Manes.01G155100, Manes.08G147500, Manes.12G111300, Manes.S013900,
Manes.05G013000, Manes.18G098700, Manes.08G172200, Manes.15G060200, Manes.05G012000, Manes.13G050100, Manes.03G132000, Manes.10G109900, Manes.05G177900, Manes.05G048000, Manes.09G150500, Manes.17G041900, Manes.10G130800, Manes.03G197500, Manes.01G034300, Manes.12G155700, Manes.14G098000, Manes.15G060900, Manes.12G110100, Manes.16G034700, Manes.12G148400, Manes.14G002600, Manes.06G096100, Manes.10G136500, Manes.10G004000,
Manes.15G122100, Manes.14G009700, Manes.02G083700, Manes.01G195100, Manes.12G108800, Manes.11G064400, Manes.05G133600, Manes.17G076200, Manes.14G077600, Manes.01G239900, Manes.03G020900, Manes.04G051200, Manes.18G052300, Manes.07G099300, Manes.S046600, Manes.05G106400, Manes.01G103900, Manes.01G224600, Manes.05G090500, Manes.06G102300, Manes.08G087000, Manes.01G237000, Manes.04G073300, Manes.09G126600, Manes.07G122700,
Manes.04G158000, Manes.10G057900, Manes.18G066900, Manes.14G008700, Manes.S073300, Manes.01G062500, Manes.18G042000, Manes.15G135500, Manes.03G058900, Manes.04G061800, Manes.13G145400, Manes.14G164100, Manes.05G164300, Manes.05G185600, Manes.11G025200, Manes.18G087400, Manes.13G038600, Manes.03G131900, Manes.01G213600, Manes.03G066500, Manes.18G106800, Manes.02G169000, Manes.18G099000, Manes.03G095000, Manes.04G140100,
Manes.07G123200, Manes.15G099000, Manes.S069400, Manes.09G119100, Manes.14G091200, Manes.05G081700, Manes.09G061500, Manes.18G019700, Manes.03G048200, Manes.10G039500, Manes.06G025500, Manes.18G029500, Manes.05G108300, Manes.12G148100, Manes.11G065200, Manes.10G105000, Manes.16G052100, Manes.08G051300, Manes.11G002300, Manes.06G025200, Manes.10G144600, Manes.03G100500, Manes.02G102800, Manes.05G043700, Manes.07G120100,
Manes.15G026800, Manes.12G046800, Manes.12G155500, Manes.06G162700, Manes.03G201000, Manes.07G032600, Manes.12G023000, Manes.03G140600, Manes.01G238800, Manes.01G067300, Manes.10G095600, Manes.07G034900, Manes.08G105900, Manes.01G142600, Manes.04G029500, Manes.04G034200, Manes.13G042800, Manes.03G024500, Manes.10G067800, Manes.04G145700, Manes.05G095600, Manes.04G076400, Manes.02G032500, Manes.07G097500, Manes.06G163600,
Manes.11G142400, Manes.15G192800, Manes.06G031000, Manes.03G056100, Manes.S056000, Manes.02G087100, Manes.12G069100, Manes.09G173900, Manes.05G152700, Manes.14G003700, Manes.14G126300, Manes.05G029400, Manes.11G143400, Manes.04G156300, Manes.01G262400, Manes.03G177100, Manes.03G057200, Manes.03G065400, Manes.09G183800, Manes.04G117200, Manes.14G089600, Manes.02G085300, Manes.01G232400, Manes.05G040100, Manes.10G151000,
Manes.04G101100, Manes.07G117000, Manes.12G092700, Manes.15G050800, Manes.07G064800, Manes.09G079400, Manes.12G051100, Manes.05G153500, Manes.12G014500, Manes.13G096500, Manes.S034000, Manes.08G002600, Manes.09G142800, Manes.12G033300, Manes.02G159800, Manes.18G036700, Manes.08G031700, Manes.06G120100, Manes.14G114100, Manes.06G078600, Manes.18G077000, Manes.08G046700, Manes.08G068300, Manes.05G151500, Manes.12G047400,
Manes.13G149900, Manes.15G127200, Manes.16G037300, Manes.01G264700, Manes.01G086300, Manes.11G002200, Manes.06G146000, Manes.09G005900, Manes.14G106200, Manes.03G109400, Manes.06G082600, Manes.12G082400, Manes.10G089600, Manes.08G044900, Manes.04G083100, Manes.14G032100, Manes.11G034900, Manes.02G123100, Manes.14G073000, Manes.14G138900, Manes.S022500, Manes.07G133400, Manes.13G132200, Manes.01G100500, Manes.13G070100,
Manes.02G074100, Manes.09G064000, Manes.18G001500, Manes.06G086000, Manes.12G052800, Manes.01G141500, Manes.03G031900, Manes.10G090500, Manes.13G123300, Manes.02G158900, Manes.09G159200, Manes.13G033000, Manes.03G189700, Manes.06G158000, Manes.01G170800, Manes.12G039600, Manes.17G045800, Manes.06G028600, Manes.02G111000, Manes.01G268800, Manes.05G157700, Manes.07G124500, Manes.17G104800, Manes.12G106900, Manes.12G045400,
Manes.08G108200, Manes.09G162800, Manes.15G013900, Manes.01G239400, Manes.09G143900, Manes.06G117500, Manes.03G158300, Manes.08G156300, Manes.04G163400, Manes.07G135200, Manes.S046300, Manes.18G119600, Manes.09G080000, Manes.12G051000, Manes.05G011100, Manes.05G043800, Manes.15G082600, Manes.05G161500, Manes.04G083200, Manes.05G016200, Manes.13G026900, Manes.16G028100, Manes.12G029900, Manes.02G032200, Manes.11G162000,
Manes.01G006400, Manes.13G120300, Manes.08G012100, Manes.01G004300, Manes.09G056500, Manes.04G075500, Manes.10G115400, Manes.02G198400, Manes.16G030500, Manes.01G077900, Manes.15G163200, Manes.13G031100, Manes.08G073100, Manes.01G265400, Manes.10G078700, Manes.15G060800, Manes.12G069200, Manes.01G208100, Manes.13G033100, Manes.17G106600, Manes.13G047100, Manes.16G038300, Manes.14G073700, Manes.18G034500, Manes.04G044100,
Manes.07G069900, Manes.18G015300, Manes.05G123400, Manes.14G158000, Manes.05G105100, Manes.S000500, Manes.06G007900, Manes.14G044200, Manes.17G112800, Manes.03G195800, Manes.08G107100, Manes.12G103700, Manes.10G034900, Manes.17G029000, Manes.06G051600, Manes.10G107300, Manes.13G142400, Manes.01G077800, Manes.10G141300, Manes.13G015700, Manes.16G057700, Manes.05G151600, Manes.13G093000, Manes.12G146600, Manes.02G056000,
Manes.09G056700, Manes.14G129000, Manes.04G091800, Manes.07G075200, Manes.02G187400, Manes.S049000, Manes.08G131600, Manes.03G085900, Manes.14G140100, Manes.13G115700, Manes.16G010300, Manes.06G068700, Manes.11G072500, Manes.14G019300, Manes.S092500, Manes.10G090700, Manes.09G006100, Manes.S072900, Manes.15G034800, Manes.13G020000, Manes.05G043100, Manes.13G022900, Manes.S092400, Manes.02G168400, Manes.11G131800,
Manes.11G161900, Manes.14G089300, Manes.03G170700, Manes.14G092200, Manes.S050700, Manes.05G082600, Manes.07G064500, Manes.18G075100, Manes.03G177900, Manes.09G141200, Manes.04G142400, Manes.08G140600, Manes.11G152100, Manes.11G012000, Manes.15G018900, Manes.18G098600, Manes.02G092200, Manes.09G186000, Manes.08G079200, Manes.01G076300, Manes.01G165100, Manes.S100200, Manes.05G156800, Manes.11G006200, Manes.03G068800,
Manes.01G183200, Manes.16G133900, Manes.01G231300, Manes.07G051700, Manes.15G161800, Manes.05G017600, Manes.06G047500, Manes.14G026800, Manes.18G064400, Manes.14G039600, Manes.02G092600, Manes.14G102600, Manes.07G133500, Manes.10G020500, Manes.04G082300, Manes.13G065900, Manes.13G046000, Manes.06G022300, Manes.02G197600, Manes.13G112300, Manes.03G165300, Manes.12G117300, Manes.16G007700, Manes.09G126500, Manes.17G055100,
Manes.08G079100, Manes.12G101700, Manes.10G145300, Manes.15G003800, Manes.05G188800, Manes.11G158200, Manes.04G066000, Manes.14G056200, Manes.05G140900, Manes.01G271600, Manes.02G015100, Manes.05G149700, Manes.01G030000, Manes.16G049200, Manes.08G096200, Manes.14G056300, Manes.01G044200, Manes.09G100900, Manes.16G034500, Manes.06G068400, Manes.02G128000, Manes.11G125000, Manes.15G041300, Manes.14G071700, Manes.14G134200,
Manes.08G151700, Manes.07G126300, Manes.05G052300, Manes.09G161600, Manes.01G044800, Manes.12G023300, Manes.08G002400, Manes.07G109300, Manes.12G039000, Manes.10G151100, Manes.11G022900, Manes.06G089800, Manes.08G085700, Manes.01G063000, Manes.02G094400, Manes.15G112900, Manes.17G015800, Manes.05G094000, Manes.14G030600, Manes.01G084300, Manes.11G026000, Manes.03G076400, Manes.16G031200, Manes.03G078700, Manes.01G169900,
Manes.18G098500, Manes.12G093600, Manes.16G069800, Manes.04G008400, Manes.14G072700, Manes.18G003600, Manes.07G061600, Manes.01G192000, Manes.01G163300, Manes.17G090000, Manes.06G008400, Manes.04G113000, Manes.13G138600, Manes.03G129100, Manes.02G168300, Manes.10G089500, Manes.13G003300, Manes.03G028900, Manes.04G061900, Manes.05G171800, Manes.10G076300, Manes.18G074500, Manes.05G152800, Manes.04G163300, Manes.05G119900,
Manes.13G049300, Manes.13G062500, Manes.15G143200, Manes.14G016400, Manes.16G087800, Manes.18G145300, Manes.03G013900, Manes.03G179600, Manes.14G066400, Manes.06G172700, Manes.05G001300, Manes.09G151900, Manes.07G126500, Manes.05G137900, Manes.09G031700, Manes.04G090500, Manes.03G004500, Manes.16G082300, Manes.05G064300, Manes.16G064900, Manes.03G041000, Manes.12G060500, Manes.S087600, Manes.05G086100, Manes.03G183300,
Manes.05G128600, Manes.16G111300, Manes.02G055300, Manes.02G111800, Manes.13G005300, Manes.04G152800, Manes.03G148600, Manes.02G108400, Manes.13G067200, Manes.02G165100, Manes.13G020400, Manes.07G121900, Manes.05G154100, Manes.04G093900, Manes.14G033600, Manes.18G072600, Manes.05G014700, Manes.09G016600, Manes.01G246300, Manes.02G164300, Manes.14G093900, Manes.07G140500, Manes.01G226500, Manes.07G072500, Manes.09G116500,
Manes.05G131300, Manes.05G175800, Manes.09G160200, Manes.04G022900, Manes.07G069600, Manes.05G175200, Manes.02G147300, Manes.14G018100, Manes.02G167200, Manes.14G143300, Manes.14G077200, Manes.01G053500, Manes.06G001600, Manes.07G128500, Manes.04G137900, Manes.11G061600, Manes.14G096000, Manes.14G110200, Manes.04G060100, Manes.15G172600, Manes.06G065100, Manes.05G064900, Manes.03G156300, Manes.18G046200, Manes.18G087500,
Manes.12G007600, Manes.09G116200, Manes.08G013000, Manes.01G180900, Manes.12G043400, Manes.01G160800, Manes.15G168400, Manes.09G054800, Manes.01G174700, Manes.05G054700, Manes.16G004500, Manes.13G094200, Manes.12G145700, Manes.07G058200, Manes.04G003400, Manes.01G269400, Manes.01G224900, Manes.14G006900, Manes.15G131100, Manes.04G106400, Manes.04G031500, Manes.18G093600, Manes.08G097200, Manes.06G167600, Manes.10G030200,
Manes.06G172900, Manes.12G076500, Manes.11G034300, Manes.08G008700, Manes.09G172300, Manes.07G129700, Manes.18G074700, Manes.05G090400, Manes.11G023400, Manes.07G133900, Manes.01G127500, Manes.13G124200, Manes.S103700, Manes.10G010300, Manes.18G126900
